IMP biosynthesis via de novo pathway in Zunongwangia profunda SM-A87

Class: Purine metabolism. Proteins placed by automatic annotation (unreviewed entries).

Sub-pathway: IMP from 5-formamido-1-(5-phospho-D-ribosyl)imidazole-4-carboxamide
Step 1 of 1: IMP cyclohydrolase (EC 3.5.4.10); phosphoribosylaminoimidazolecarboxamide formyltransferase (EC 2.1.2.3). Genes: purH (ZPR_0662, D5BFS3)
  IMP + H2O = 5-formamido-1-(5-phospho-D-ribosyl)imidazole-4-carboxamide [RHEA:18445]
  (6R)-10-formyltetrahydrofolate + 5-amino-1-(5-phospho-beta-D-ribosyl)imidazole-4-carboxamide = 5-formamido-1-(5-phospho-D-ribosyl)imidazole-4-carboxamide + (6S)-5,6,7,8-tetrahydrofolate [RHEA:22192]

Sub-pathway: N(2)-formyl-N(1)-(5-phospho-D-ribosyl)glycinamide from N(1)-(5-phospho-D-ribosyl)glycinamide (10-formyl THF route)
Step 1 of 1: phosphoribosylglycinamide formyltransferase 1 (EC 2.1.2.2). Genes: purN (ZPR_0277, D5BDP6)
  N(1)-(5-phospho-beta-D-ribosyl)glycinamide + (6R)-10-formyltetrahydrofolate = N(2)-formyl-N(1)-(5-phospho-beta-D-ribosyl)glycinamide + (6S)-5,6,7,8-tetrahydrofolate + H(+) [RHEA:15053]

Sub-pathway: 5-amino-1-(5-phospho-D-ribosyl)imidazole from N(2)-formyl-N(1)-(5-phospho-D-ribosyl)glycinamide
Step 1 of 2: phosphoribosylformylglycinamidine synthase (EC 6.3.5.3). Genes: purL (ZPR_2473, D5BE38)
  N(2)-formyl-N(1)-(5-phospho-beta-D-ribosyl)glycinamide + L-glutamine + ATP + H2O = 2-formamido-N(1)-(5-O-phospho-beta-D-ribosyl)acetamidine + L-glutamate + ADP + phosphate + H(+) [RHEA:17129]
Step 2 of 2: phosphoribosylformylglycinamidine cyclo-ligase (EC 6.3.3.1). Genes: ZPR_3153 (D5BI57)
  2-formamido-N(1)-(5-O-phospho-beta-D-ribosyl)acetamidine + ATP = 5-amino-1-(5-phospho-beta-D-ribosyl)imidazole + ADP + phosphate + H(+) [RHEA:23032]

Sub-pathway: 5-amino-1-(5-phospho-D-ribosyl)imidazole-4-carboxylate from 5-amino-1-(5-phospho-D-ribosyl)imidazole (N5-CAIR route)
Step 1 of 2: 5-(carboxyamino)imidazole ribonucleotide synthase (EC 6.3.4.18). Genes: purK (ZPR_3903, D5BM69)
  5-amino-1-(5-phospho-beta-D-ribosyl)imidazole + hydrogencarbonate + ATP = 5-carboxyamino-1-(5-phospho-D-ribosyl)imidazole + ADP + phosphate + 2 H(+) [RHEA:19317]
Step 2 of 2: 5-(carboxyamino)imidazole ribonucleotide mutase (EC 5.4.99.18). Genes: purE (ZPR_3904, D5BM70)
  5-carboxyamino-1-(5-phospho-D-ribosyl)imidazole + H(+) = 5-amino-1-(5-phospho-D-ribosyl)imidazole-4-carboxylate [RHEA:13193]

Sub-pathway: 5-amino-1-(5-phospho-D-ribosyl)imidazole-4-carboxamide from 5-amino-1-(5-phospho-D-ribosyl)imidazole-4-carboxylate
Step 1 of 2: phosphoribosylaminoimidazolesuccinocarboxamide synthase (EC 6.3.2.6). Genes: purC (ZPR_1837, D5B982)
  5-amino-1-(5-phospho-D-ribosyl)imidazole-4-carboxylate + L-aspartate + ATP = (2S)-2-[5-amino-1-(5-phospho-beta-D-ribosyl)imidazole-4-carboxamido]succinate + ADP + phosphate + 2 H(+) [RHEA:22628]
Step 2 of 2: adenylosuccinate lyase (EC 4.3.2.2). Genes: ZPR_2104 (D5BAR6)
  N(6)-(1,2-dicarboxyethyl)-AMP = fumarate + AMP [RHEA:16853]
  (2S)-2-[5-amino-1-(5-phospho-beta-D-ribosyl)imidazole-4-carboxamido]succinate = 5-amino-1-(5-phospho-beta-D-ribosyl)imidazole-4-carboxamide + fumarate [RHEA:23920]

Sub-pathway: formate from 10-formyl-5,6,7,8-tetrahydrofolate
Step 1 of 1: formyltetrahydrofolate deformylase (EC 3.5.1.10). Genes: purU (ZPR_3144, D5BI48)
  (6R)-10-formyltetrahydrofolate + H2O = (6S)-5,6,7,8-tetrahydrofolate + formate + H(+) [RHEA:19833]

Not placed at a step:
Other members. Genes: ZPR_0046 (D5BBH5)
